Organism: Micrococcus terreus. Proteins placed by automatic annotation (unreviewed entries).

Sub-pathway: pyridoxine 5'-phosphate from D-erythrose 4-phosphate
Step 3 of 5: phosphoserine transaminase (EC 2.6.1.52). Genes: serC (SAMN04487966_106124, A0A1I7MMV9)
  O-phospho-L-serine + 2-oxoglutarate = 3-phosphooxypyruvate + L-glutamate [RHEA:14329]
  4-(phosphooxy)-L-threonine + 2-oxoglutarate = (R)-3-hydroxy-2-oxo-4-phosphooxybutanoate + L-glutamate [RHEA:16573]

Pathway: pyridoxine 5'-phosphate biosynthesis (cofactor biosynthesis) in Micrococcus terreus.
